# Coenzyme metabolism > chlorophyll metabolism > chlorophyll catabolism > PAO-phyllobilin pathway > red chlorophyll catabolite reductase (RCCR)

Organism: Amborella trichopoda
Source: MapMan bin assignment (PLAZA 5.0)

Genes assigned to this bin (1):
- ATR0009G017

Identifier: 7.13.2.5.4
Parent bin: Coenzyme metabolism > chlorophyll metabolism > chlorophyll catabolism > PAO-phyllobilin pathway
